Thiamine diphosphate biosynthesis in Gracilibacillus oryzae

Class: Cofactor biosynthesis. Proteins placed by automatic annotation (unreviewed entries).

Sub-pathway: 4-methyl-5-(2-phosphoethyl)-thiazole from 5-(2-hydroxyethyl)-4-methylthiazole
Step 1 of 1: hydroxyethylthiazole kinase (EC 2.7.1.50). Genes: thiM (F9U64_07275, A0A7C8GU54)
  5-(2-hydroxyethyl)-4-methylthiazole + ATP = 4-methyl-5-(2-phosphooxyethyl)-thiazole + ADP + H(+) [RHEA:24212]

Sub-pathway: thiamine phosphate from 4-amino-2-methyl-5-diphosphomethylpyrimidine and 4-methyl-5-(2-phosphoethyl)-thiazole
Step 1 of 1: thiamine phosphate synthase (EC 2.5.1.3). Genes: thiE (F9U64_07270, A0A7C8KZA6)
  4-methyl-5-(2-phosphooxyethyl)-thiazole + 4-amino-2-methyl-5-(diphosphooxymethyl)pyrimidine + H(+) = thiamine phosphate + diphosphate [RHEA:22328]
  2-[(2R,5Z)-2-carboxy-4-methylthiazol-5(2H)-ylidene]ethyl phosphate + 4-amino-2-methyl-5-(diphosphooxymethyl)pyrimidine + 2 H(+) = thiamine phosphate + CO2 + diphosphate [RHEA:47844]
  2-(2-carboxy-4-methylthiazol-5-yl)ethyl phosphate + 4-amino-2-methyl-5-(diphosphooxymethyl)pyrimidine + 2 H(+) = thiamine phosphate + CO2 + diphosphate [RHEA:47848]

Sub-pathway: thiamine diphosphate from thiamine phosphate
Step 1 of 1: thiamine-phosphate kinase (EC 2.7.4.16). Genes: thiL (F9U64_21910, A0A7C8GPY0)
  thiamine phosphate + ATP = thiamine diphosphate + ADP [RHEA:15913]

Not placed at a step:
Member: glycine oxidase (EC 1.4.3.19). Genes: thiO (F9U64_02150, A0A7C8KWK6)
  glycine + O2 + H2O = glyoxylate + H2O2 + NH4(+) [RHEA:11532]
Member: thiazole synthase (EC 2.8.1.10). Genes: thiG (F9U64_02140, A0A7C8GVE3)
  [ThiS sulfur-carrier protein]-C-terminal-Gly-aminoethanethioate + 2-iminoacetate + 1-deoxy-D-xylulose 5-phosphate = [ThiS sulfur-carrier protein]-C-terminal Gly-Gly + 2-[(2R,5Z)-2-carboxy-4-methylthiazol-5(2H)-ylidene]ethyl phosphate + 2 H2O + H(+) [RHEA:26297]
Member: aminopyrimidine aminohydrolase (EC 3.5.99.2). Genes: tenA (F9U64_20305, A0A7C8GQT9), tenA (F9U64_04450, A0A7C8KTK3)
  4-amino-5-aminomethyl-2-methylpyrimidine + H2O = 4-amino-5-hydroxymethyl-2-methylpyrimidine + NH4(+) [RHEA:31799]
  thiamine + H2O = 5-(2-hydroxyethyl)-4-methylthiazole + 4-amino-5-hydroxymethyl-2-methylpyrimidine + H(+) [RHEA:17509]
